Pathway: Butanoate metabolism - Phytobacter ursingii
KEGG pathway kin00650
Organism: Phytobacter ursingii (Prokaryotes > Bacteria > Enterobacteria > Phytobacter)
Projected from a reference pathway through KEGG orthologs, so not all of it need apply to this organism.
Class: Metabolism > Carbohydrate metabolism

## GABA (gamma-Aminobutyrate) shunt (module M00027, partly present)
(1) L-Glutamate => 4-Aminobutanoate. Reaction R00261. No gene is listed for this step.
(2) 4-Aminobutanoate <=> Succinate semialdehyde. 4-Aminobutanoate + 2-Oxoglutarate <=> Succinate semialdehyde + L-Glutamate (R01648, EC 2.6.1.19). Catalysed by 4-aminobutyrate aminotransferase: AB182_27125.
(3) Succinate semialdehyde => Succinate. Succinate semialdehyde + NAD+ + H2O <=> Succinate + NADH + H+ (R00713, EC 1.2.1.16, 1.2.1.24). Catalysed by succinate-semialdehyde dehydrogenase / glutarate-semialdehyde dehydrogenase: gabD (AB182_28130); succinate-semialdehyde dehydrogenase: AB182_11715. Alternatively: Succinate semialdehyde + NADP+ + H2O <=> Succinate + NADPH + H+ (R00714, EC 1.2.1.16, 1.2.1.79). Catalysed by succinate-semialdehyde dehydrogenase / glutarate-semialdehyde dehydrogenase: gabD; succinate-semialdehyde dehydrogenase: AB182_11715.

## Further reactions
* Acetyl-CoA <=> Acetoacetyl-CoA. 2 Acetyl-CoA <=> CoA + Acetoacetyl-CoA (R00238, EC 2.3.1.9). Catalysed by acetyl-CoA C-acetyltransferase: AB182_12030, AB182_04190.
* Acetoacetate <=> (R)-3-Hydroxybutanoate. (R)-3-Hydroxybutanoate + NAD+ <=> Acetoacetate + NADH + H+ (R01361, EC 1.1.1.30). Catalysed by 3-hydroxybutyrate dehydrogenase: AB182_12015.
* Acetoacetate <=> Acetoacetyl-CoA. Succinyl-CoA + Acetoacetate <=> Succinate + Acetoacetyl-CoA (R00410, EC 2.8.3.5). Catalysed by 3-oxoacid CoA-transferase subunit A: AB182_12040; 3-oxoacid CoA-transferase subunit B: AB182_12035.
* Succinate <=> Fumarate. Quinone + Succinate <=> Hydroquinone + Fumarate (R02164, EC 1.3.5.1). Catalysed by succinate dehydrogenase flavoprotein subunit: sdhA (AB182_17625), AB182_28225; succinate dehydrogenase iron-sulfur subunit: sdhB (AB182_17620); succinate dehydrogenase cytochrome b subunit: sdhC (AB182_17635); succinate dehydrogenase membrane anchor subunit: sdhD (AB182_17630); succinate dehydrogenase flavoprotein subunit: AB182_22970; succinate dehydrogenase iron-sulfur subunit: AB182_22975; succinate dehydrogenase subunit C: AB182_22980; succinate dehydrogenase subunit D: AB182_22985.
* Pyruvate => Acetyl-CoA. Acetyl-CoA + Formate <=> CoA + Pyruvate (R00212, EC 2.3.1.54). Catalysed by formate C-acetyltransferase: AB182_16580.
* Pyruvate => (S)-2-Acetolactate. (S)-2-Acetolactate + CO2 <=> 2 Pyruvate (R00226, EC 2.2.1.6). Catalysed by acetolactate synthase I/II/III large subunit: AB182_13960, AB182_21320, AB182_24345, AB182_25430; acetolactate synthase I/III small subunit: ilvH (AB182_21315), AB182_25435; acetolactate synthase II small subunit: ilvM (AB182_24340).
* (S)-2-Acetolactate => (R)-Acetoin. (S)-2-Acetolactate <=> (R)-Acetoin + CO2 (R02948, EC 4.1.1.5). Catalysed by acetolactate decarboxylase: AB182_13965.
* (R)-Acetoin <=> (R,R)-Butane-2,3-diol. (R,R)-Butane-2,3-diol + NAD+ <=> (R)-Acetoin + NADH + H+ (R02946, EC 1.1.1.4). Catalysed by meso-butanediol dehydrogenase / (S,S)-butanediol dehydrogenase / diacetyl reductase: AB182_08365, AB182_14495, AB182_13955, AB182_28785.
* Diacetyl => (R)-Acetoin. (R)-Acetoin + NAD+ <=> Diacetyl + NADH + H+ (R02855, EC 1.1.1.303). Catalysed by meso-butanediol dehydrogenase / (S,S)-butanediol dehydrogenase / diacetyl reductase: AB182_08365, AB182_14495, AB182_13955, AB182_28785.
* Diacetyl => (S)-Acetoin. Diacetyl + NADH + H+ <=> (S)-Acetoin + NAD+ (R09078, EC 1.1.1.304). Catalysed by meso-butanediol dehydrogenase / (S,S)-butanediol dehydrogenase / diacetyl reductase: AB182_08365, AB182_14495, AB182_13955, AB182_28785.
* (S)-Acetoin <=> (S,S)-Butane-2,3-diol. (S,S)-Butane-2,3-diol + NAD+ <=> (S)-Acetoin + NADH + H+ (R03707, EC 1.1.1.76). Catalysed by meso-butanediol dehydrogenase / (S,S)-butanediol dehydrogenase / diacetyl reductase: AB182_08365, AB182_14495, AB182_13955, AB182_28785.
* Pyruvate => Acetyl-CoA. 2 Reduced ferredoxin + Acetyl-CoA + CO2 + 2 H+ <=> 2 Oxidized ferredoxin + Pyruvate + CoA (R01196, EC 1.2.7.1). Catalysed by pyruvate-ferredoxin/flavodoxin oxidoreductase: AB182_11905, AB182_12850.
* Butanal => Butanoyl-CoA. Butanal + CoA + NAD+ <=> Butanoyl-CoA + NADH + H+ (R01172, EC 1.2.1.10). Catalysed by acetaldehyde dehydrogenase / alcohol dehydrogenase: AB182_13300.
* Crotonoyl-CoA <=> (S)-3-Hydroxybutanoyl-CoA. (S)-3-Hydroxybutanoyl-CoA <=> Crotonoyl-CoA + H2O (R03026, EC 4.2.1.17). Catalysed by 3-hydroxyacyl-CoA dehydrogenase / enoyl-CoA hydratase / 3-hydroxybutyryl-CoA epimerase: fadJ (AB182_06685); 3-hydroxyacyl-CoA dehydrogenase / enoyl-CoA hydratase / 3-hydroxybutyryl-CoA epimerase / enoyl-CoA isomerase: fadB (AB182_23945).
* (S)-3-Hydroxybutanoyl-CoA <=> Acetoacetyl-CoA. (S)-3-Hydroxybutanoyl-CoA + NAD+ <=> Acetoacetyl-CoA + NADH + H+ (R01975, EC 1.1.1.35). Catalysed by 3-hydroxyacyl-CoA dehydrogenase / enoyl-CoA hydratase / 3-hydroxybutyryl-CoA epimerase: fadJ; 3-hydroxyacyl-CoA dehydrogenase / enoyl-CoA hydratase / 3-hydroxybutyryl-CoA epimerase / enoyl-CoA isomerase: fadB.
* (S)-3-Hydroxybutanoyl-CoA <=> Acetoacetyl-CoA. (S)-3-Hydroxybutanoyl-CoA + NADP+ <=> Acetoacetyl-CoA + NADPH + H+ (R01976, EC 1.1.1.157). Catalysed by 3-hydroxybutyryl-CoA dehydrogenase: AB182_12025.
* (S)-3-Hydroxybutanoyl-CoA <=> (R)-3-Hydroxybutanoyl-CoA (R03276, EC 5.1.2.3). Catalysed by 3-hydroxyacyl-CoA dehydrogenase / enoyl-CoA hydratase / 3-hydroxybutyryl-CoA epimerase: fadJ; 3-hydroxyacyl-CoA dehydrogenase / enoyl-CoA hydratase / 3-hydroxybutyryl-CoA epimerase / enoyl-CoA isomerase: fadB.
* 4-Hydroxybutanoic acid <=> Succinate semialdehyde. 4-Hydroxybutanoic acid + NAD+ <=> Succinate semialdehyde + NADH + H+ (R01644, EC 1.1.1.61). Catalysed by 4-hydroxybutyrate dehydrogenase / sulfolactaldehyde 3-reductase: AB182_24960.
* meso-2,3-Butanediol <=> (R)-Acetoin. meso-2,3-Butanediol + NAD+ <=> (R)-Acetoin + NADH + H+ (R10505, EC 1.1.1.-). Catalysed by meso-butanediol dehydrogenase / (S,S)-butanediol dehydrogenase / diacetyl reductase: AB182_08365, AB182_14495, AB182_13955, AB182_28785.
